Clusters of the STRING functional association network
Organism: Fusobacterium varium ATCC 27725
Each line gives the genes, then the name.

nadE, EES62429.1, nadD, pncB, EES64207.1, EES65254.1, EES65255.1, EES65299.1, cysS, EES65301.1, EES65302.1 -> Mixed, incl. Pyridine nucleotide metabolic process, and Isochorismatase-like
EES62429.1, nadD, pncB, EES64207.1, EES65254.1, EES65255.1 -> Pyridine nucleotide metabolic process, and Isochorismatase-like
nadE, EES65299.1, cysS, EES65301.1, EES65302.1 -> Mixed, incl. Ribonuclease III domain, and NAD/GMP synthase
coaE, EES62427.1, pgpA, pssA, pgsA, EES63048.2, EES63257.1, EES63258.1, Cls, EES65009.1, EES65012.1, EES64428.1, sppA, EES64438.1, mgtE, EES65207.2, EES65208.1, EES65209.1, EES65210.1, psd, mgsA -> Mixed, incl. Phospholipid metabolism, and Peptidase U32
coaE, pgpA, pssA, pgsA, EES63048.2, Cls, EES65207.2, EES65208.1, EES65209.1, EES65210.1, psd, mgsA -> Mixed, incl. Phospholipid metabolism, and rRNA (guanine-N7)-methylation
pssA, EES65207.2, EES65208.1, EES65209.1, EES65210.1, psd -> Mixed, incl. Zymogen, and rRNA (guanine-N7)-methylation
EES65096.1, rplR, rplF, rplX, rpmC -> Cytosolic large ribosomal subunit
EES62427.1, EES65009.1, EES65012.1, EES64438.1, mgtE -> Peptidase U32, and Magnesium ion transport
EES62458.1, EES62459.1, EES62460.1, EES62543.1, EES62559.1, EES62596.1, trxA, EES62697.1, mgtA, EES62965.1, EES62977.1, EES63005.1, EES63177.1, EES63178.2, EES63179.1, EES63367.1, EES63368.1, EES63370.2, EES64740.2, EES64741.2, cspE-2, EES64793.1, EES64833.2, EES64899.1, ahpC, trxA-2, ydaH-3, EES64972.1, EES64246.1, EES64247.1, EES64248.1, EES64335.1, EES64336.1, cadA, EES64379.1, EES64400.1, EES65031.1, EES65032.1, EES65145.1, rbr, EES63656.1, EES63776.1, EES63777.1, EES63778.1, EES63779.1, EES63780.1, EES63784.1, EES63959.1, EES64094.2, EES64095.1, EES64096.1, EES63877.1, EES63878.1, EES64128.1, EES64183.1, EES64184.1 -> Mixed, incl. Cellular oxidant detoxification, and E1-E2 ATPase
EES62458.1, EES62459.1, EES62460.1, EES62543.1, EES62559.1, EES62596.1, trxA, EES62697.1, EES62965.1, EES63005.1, EES63177.1, EES63178.2, EES63179.1, EES63367.1, EES63368.1, EES63370.2, EES64899.1, ahpC, trxA-2, ydaH-3, EES64972.1, EES64246.1, EES64247.1, EES64248.1, EES64335.1, EES64336.1, cadA, EES64379.1, EES64400.1, EES65031.1, EES65032.1, EES65145.1, rbr, EES63656.1, EES63776.1, EES63777.1, EES63778.1, EES63779.1, EES63780.1, EES63784.1, EES63959.1, EES64094.2, EES64095.1, EES64096.1, EES64128.1, EES64183.1, EES64184.1 -> Mixed, incl. Cellular oxidant detoxification, and Thioredoxin-like superfamily
EES62458.1, EES62459.1, EES62460.1, EES62543.1, EES62559.1, EES62596.1, trxA, EES62697.1, EES62965.1, EES63005.1, EES63177.1, EES63178.2, EES63179.1, EES63367.1, EES63368.1, EES63370.2, EES64899.1, ahpC, trxA-2, ydaH-3, EES64972.1, EES64246.1, EES64247.1, EES64248.1, EES64335.1, EES64336.1, cadA, EES64379.1, EES64400.1, EES65031.1, EES65032.1, EES65145.1, rbr, EES63656.1, EES63784.1, EES63959.1, EES64094.2, EES64095.1, EES64096.1, EES64128.1, EES64183.1, EES64184.1 -> Mixed, incl. Cellular oxidant detoxification, and Thioredoxin-like superfamily
EES62458.1, EES62459.1, EES62460.1, EES62543.1, EES62559.1, EES62596.1, trxA, EES62697.1, EES62965.1, EES63177.1, EES63178.2, EES63179.1, EES64899.1, ahpC, trxA-2, ydaH-3, EES64972.1, EES64246.1, EES64247.1, EES64248.1, EES64335.1, EES64336.1, cadA, EES64379.1, EES65031.1, EES65032.1, EES65145.1, rbr, EES63656.1, EES64094.2, EES64095.1, EES64096.1, EES64183.1, EES64184.1 -> Mixed, incl. Cellular oxidant detoxification, and Thioredoxin-like superfamily
EES62458.1, EES62459.1, EES62460.1, EES62543.1, EES62559.1, EES62596.1, trxA, EES62697.1, EES62965.1, EES63177.1, EES63178.2, EES63179.1, EES64899.1, ahpC, trxA-2, ydaH-3, EES64972.1, EES64335.1, EES64336.1, cadA, EES64379.1, EES65145.1, rbr, EES63656.1, EES64094.2, EES64095.1, EES64096.1, EES64183.1, EES64184.1 -> Mixed, incl. Thioredoxin-like superfamily, and Rubredoxin-like domain
EES62458.1, EES62459.1, EES62460.1, EES62543.1, EES62559.1, EES62596.1, trxA, EES62697.1, EES63177.1, EES63178.2, EES63179.1, EES64899.1, ahpC, trxA-2, EES64335.1, cadA, EES64379.1, EES65145.1, rbr, EES63656.1, EES64094.2, EES64095.1, EES64096.1 -> Mixed, incl. Thioredoxin-like superfamily, and Rubredoxin-like domain
trxA, EES62697.1, EES63177.1, EES63178.2, EES63179.1, EES64899.1, ahpC, trxA-2, EES64335.1, EES64379.1, EES65145.1 -> Thioredoxin-like superfamily, and NADH:flavin oxidoreductase / NADH oxidase family
EES62697.1, EES64899.1, ahpC, trxA-2, EES64379.1, EES65145.1 -> Thioredoxin, and Alkyl hydroperoxide reductase subunit C/ Thiol specific antioxidant
EES62543.1, EES62596.1, EES63656.1, EES64094.2, EES64095.1 -> Rubredoxin-like domain, and Response to superoxide
rplE, rplN, rplP, rplB, rplC -> Cytosolic large ribosomal subunit
EES63005.1, EES63367.1, EES63368.1, EES63370.2, EES64400.1, EES63784.1, EES63959.1, EES64128.1 -> 6,7-dihydropteridine reductase activity, and NADH dehydrogenase activity
EES63776.1, EES63777.1, EES63778.1, EES63779.1, EES63780.1 -> Mixed, incl. ATPase-coupled cation transmembrane transporter activity
mgtA, EES62977.1, EES64833.2, EES63877.1, EES63878.1 -> Cation transport ATPase (P-type), and MgtC family
EES62551.1, EES62552.1, EES62553.1, EES62554.1, EES62557.2, EES64509.1 -> Mixed, incl. Uracil-DNA glycosylase-like, and Sodium:neurotransmitter symporter
EES62421.1, resD, EES62462.1, phoP, EES62494.2, EES62803.1, dprA, EES62950.1, arlR, EES63497.1, EES64535.1, EES64545.1, EES64700.1, EES64701.2, EES64702.1, EES64841.1, phoP-2, EES64865.2, EES64866.1, EES64933.1, EES64934.1, EES64935.2, EES64936.1, EES64937.1, EES64938.2, EES64939.1, EES64940.1, EES64941.1, EES64942.1, EES64969.1, EES64984.1, EES64985.1, phoP-3, EES65018.1, EES64318.1, EES64319.1, EES64324.1, EES64414.2, EES64415.1, EES64416.2, EES64417.2, EES64418.2, EES64419.1, EES65183.1, EES65184.1, EES63962.1, EES63963.1, EES64116.1, EES64117.1, EES65296.1 -> Mixed, incl. Phosphorelay signal transduction system, and GGDEF domain
EES62421.1, resD, EES62462.1, phoP, EES62494.2, EES62803.1, dprA, EES62950.1, arlR, EES63497.1, EES64535.1, EES64545.1, EES64700.1, EES64701.2, EES64702.1, EES64841.1, phoP-2, EES64865.2, EES64866.1, EES64933.1, EES64934.1, EES64935.2, EES64936.1, EES64937.1, EES64938.2, EES64939.1, EES64940.1, EES64941.1, EES64942.1, EES64969.1, EES64984.1, EES64985.1, phoP-3, EES65018.1, EES64318.1, EES64319.1, EES64324.1, EES65183.1, EES65184.1, EES63962.1, EES63963.1, EES64116.1, EES64117.1, EES65296.1 -> Phosphorelay signal transduction system, and GGDEF domain
EES62421.1, resD, EES62462.1, phoP, EES62494.2, EES62803.1, dprA, EES62950.1, arlR, EES63497.1, EES64535.1, EES64545.1, EES64700.1, EES64701.2, EES64702.1, EES64841.1, phoP-2, EES64865.2, EES64866.1, EES64969.1, EES64984.1, EES64985.1, phoP-3, EES65018.1, EES64318.1, EES64319.1, EES64324.1, EES65183.1, EES65184.1, EES63962.1, EES63963.1, EES64116.1, EES64117.1, EES65296.1 -> Phosphorelay signal transduction system, and GGDEF domain
resD, EES62462.1, phoP, EES62494.2, EES62950.1, arlR, EES64700.1, EES64701.2, EES64702.1, EES64841.1, phoP-2, EES64984.1, EES64985.1, phoP-3, EES65018.1, EES65183.1, EES65184.1, EES64116.1, EES64117.1 -> Phosphorelay signal transduction system
phoP, EES62494.2, EES62950.1, arlR, EES64700.1, EES64701.2, EES64702.1, EES64841.1, phoP-2, phoP-3, EES65018.1, EES64116.1, EES64117.1 -> Two-component regulatory system, and Signal transduction histidine kinase-related protein, C-terminal
phoP, EES62494.2, EES64700.1, EES64701.2, EES64702.1, EES64116.1, EES64117.1 -> Signal transduction histidine kinase-related protein, C-terminal, and CheY-like superfamily
resD, EES62462.1, EES64984.1, EES64985.1, EES65183.1, EES65184.1 -> His Kinase A (phosphoacceptor) domain, and Phosphorelay response regulator activity
EES62421.1, EES62803.1, dprA, EES63497.1, EES64535.1, EES64545.1, EES64865.2, EES64866.1, EES64969.1, EES64318.1, EES64319.1, EES64324.1, EES63962.1, EES63963.1, EES65296.1 -> Mixed, incl. GGDEF domain, and HPT domain superfamily
EES62803.1, EES63497.1, EES64545.1, EES64865.2, EES64866.1, EES64318.1, EES64319.1, EES64324.1, EES63962.1, EES63963.1 -> GGDEF domain, and HPT domain superfamily
EES62803.1, EES63497.1, EES64545.1, EES64318.1, EES63963.1 -> GGDEF domain
EES64935.2, EES64936.1, EES64937.1, EES64938.2, EES64939.1, EES64940.1, EES64941.1 -> Mixed, incl. Crp-type HTH domain, and Domain of unknown function DUF4132
selB, rpsB, rpsM, rpsH, rpsQ, rpsC, rpsS, rplD -> Cytosolic small ribosomal subunit, and Translation elongation factor EF1A/initiation factor IF2gamma, C-terminal
EES64414.2, EES64415.1, EES64416.2, EES64417.2, EES64418.2, EES64419.1 -> Gamma-glutamyltranspeptidase, and Molecular transducer activity
EES63265.1, nrdG, nrdD, EES63457.1, EES63458.1, EES63459.1, EES63460.1, EES63461.1, relA, pyrP, EES65068.1, EES65069.1, EES65070.1, EES65072.2, EES65073.1, EES65074.1, EES65075.1, EES63628.2 -> Mixed, incl. RelA/SpoT, and Putative ABC-transporter type IV
EES63265.1, nrdG, nrdD, EES63458.1, relA, EES65074.1, EES63628.2 -> Mixed, incl. RelA/SpoT, and Putative ABC-transporter type IV
pyrP, EES65068.1, EES65069.1, EES65070.1, EES65072.2, EES65073.1, EES65075.1 -> Mixed, incl. L-serine biosynthetic process, and Serine-pyruvate aminotransferase/2-aminoethylphosphonate-pyruvate transaminase
EES62363.1, cvpA, EES62630.1, EES62733.1, EES62987.1, EES63028.1, EES63131.1, EES63158.2, EES63235.1, EES63284.1, EES63439.1, EES63441.2, EES63442.1, EES63443.1, EES63444.1, EES63445.1, EES63454.2, EES64536.1, EES64725.2, EES64809.1, EES64946.1, EES64947.1, EES65002.1, EES64237.2, EES64465.1, EES64466.1, EES65033.1, EES65065.1, EES65071.1, EES65157.1, EES65158.1, EES63697.1, EES63737.1, EES63738.1, EES63794.1, EES64123.1, EES63929.1, EES65243.1 -> Mixed, incl. Outer membrane, and Tetratricopeptide repeats
EES62363.1, cvpA, EES62630.1, EES62733.1, EES62987.1, EES63028.1, EES63131.1, EES63158.2, EES63235.1, EES63284.1, EES63439.1, EES63454.2, EES64536.1, EES64725.2, EES64809.1, EES64946.1, EES64947.1, EES65002.1, EES64237.2, EES64465.1, EES64466.1, EES65033.1, EES65065.1, EES65071.1, EES65157.1, EES65158.1, EES63697.1, EES63794.1, EES64123.1, EES63929.1, EES65243.1 -> Mixed, incl. Outer membrane, and Tetratricopeptide repeats
